Organism: Oryza sativa ssp. japonica
Source: MapMan bin assignment (PLAZA 5.0)

Genes assigned to this bin (1):
- LOC4337792 (CRM-domain containing factor CFM9, mitochondrial)

MapMan bin: RNA processing > organelle machinery > pre-mRNA splicing > mitochondrial RNA splicing > splicing factor (CFM9)
Identifier: 16.11.4.2.7
Parent bin: RNA processing > organelle machinery > pre-mRNA splicing > mitochondrial RNA splicing
